S-adenosylmethioninamine biosynthesis in Cohnella pontilimi

Class: Amine and polyamine biosynthesis. Proteins placed by automatic annotation (unreviewed entries).

Sub-pathway: S-adenosylmethioninamine from S-adenosyl-L-methionine
Step 1 of 1: adenosylmethionine decarboxylase (EC 4.1.1.50). Genes: speH (E5161_13730, A0A4U0FA07), speD (E5161_09785, A0A4U0FC36)
  S-adenosyl-L-methionine + H(+) = S-adenosyl 3-(methylsulfanyl)propylamine + CO2 [RHEA:15981]
